NAD biosynthesis in Caminicella sporogenes HV-G

Genome GCF_030166575.1 (Clostridia); 7 of 9 orthologous groups present.

- NadB, Aspartate oxidase (COG0029; EC 1.4.3.16): QNI18_RS04620 (WP_284553404.1, 518 aa)
  L-aspartate + O2 = iminosuccinate + H2O2
- NadA, Quinolinate synthase (COG0379; EC 2.5.1.72): QNI18_RS04615 (WP_284553403.1, 303 aa)
  iminosuccinate + dihydroxyacetone phosphate = quinolinate + phosphate + 2 H2O + H(+)
- NadC, Nicotinate-nucleotide pyrophosphorylase (COG0157; EC 2.4.2.19): QNI18_RS04625 (WP_284553405.1, 277 aa)
  nicotinate beta-D-ribonucleotide + CO2 + diphosphate = quinolinate + 5-phospho-alpha-D-ribose 1-diphosphate + 2 H(+)
- PncB, Nicotinate phosphoribosyltransferase (COG1488; EC 6.3.4.21): QNI18_RS09010 (WP_284552292.1, 345 aa)
  5-phospho-alpha-D-ribose 1-diphosphate + nicotinate + ATP + H2O = nicotinate beta-D-ribonucleotide + ADP + phosphate + diphosphate
- NadD, Nicotinate mononucleotide adenylyltransferase (COG1057; EC 2.7.7.18): QNI18_RS07625 (WP_284552113.1, 1634 aa), QNI18_RS09195 (WP_072965658.1, 201 aa)
  nicotinate beta-D-ribonucleotide + ATP + H(+) = deamido-NAD(+) + diphosphate
- NadE, NAD+ synthase (COG0171; EC 6.3.1.5): QNI18_RS08745 (WP_284552251.1, 250 aa)
  deamido-NAD(+) + NH4(+) + ATP = AMP + diphosphate + NAD(+) + H(+)
- PncC, Nicotinamide mononucleotide deamidase (COG1546; EC 3.5.1.42): QNI18_RS10590 (WP_072965413.1, 411 aa)
  beta-nicotinamide D-ribonucleotide + H2O = nicotinate beta-D-ribonucleotide + NH4(+)
Not found in this genome: NadR (COG1056), NadR3 (COG3172)
